Organism: Prunus persica
Source: PlantRegMap
Method: promoter scan with the factor's binding motif, no further support

Genes with the motif in their promoter (888):
Prupe.1G001500 Prupe.1G004100 Prupe.1G007300 Prupe.1G009300 Prupe.1G009800 Prupe.1G011300 Prupe.1G012700 Prupe.1G012900 Prupe.1G019100 Prupe.1G019700 Prupe.1G021200 Prupe.1G022400 Prupe.1G027300 Prupe.1G027500 Prupe.1G032800 Prupe.1G035300 Prupe.1G039100 Prupe.1G048800 Prupe.1G048900 Prupe.1G053900 Prupe.1G056700 Prupe.1G059900 Prupe.1G062300 Prupe.1G062400 Prupe.1G065600
Prupe.1G067400 Prupe.1G072900 Prupe.1G074500 Prupe.1G074700 Prupe.1G076400 Prupe.1G080200 Prupe.1G080900 Prupe.1G092600 Prupe.1G095600 Prupe.1G102600 Prupe.1G103800 Prupe.1G107700 Prupe.1G107800 Prupe.1G108500 Prupe.1G108600 Prupe.1G112300 Prupe.1G113600 Prupe.1G115000 Prupe.1G117000 Prupe.1G121300 Prupe.1G124700 Prupe.1G125300 Prupe.1G131100 Prupe.1G131300 Prupe.1G132800
Prupe.1G133300 Prupe.1G135100 Prupe.1G138000 Prupe.1G138800 Prupe.1G141000 Prupe.1G141500 Prupe.1G144400 Prupe.1G145500 Prupe.1G150600 Prupe.1G154700 Prupe.1G159400 Prupe.1G166500 Prupe.1G170200 Prupe.1G171400 Prupe.1G173000 Prupe.1G186500 Prupe.1G195500 Prupe.1G197000 Prupe.1G197600 Prupe.1G206200 Prupe.1G206700 Prupe.1G207700 Prupe.1G208500 Prupe.1G209900 Prupe.1G223500
Prupe.1G223600 Prupe.1G225200 Prupe.1G225300 Prupe.1G226400 Prupe.1G227200 Prupe.1G227500 Prupe.1G229500 Prupe.1G230400 Prupe.1G230800 Prupe.1G232300 Prupe.1G233900 Prupe.1G237900 Prupe.1G244600 Prupe.1G260700 Prupe.1G263800 Prupe.1G264200 Prupe.1G269900 Prupe.1G272200 Prupe.1G273700 Prupe.1G275000 Prupe.1G277100 Prupe.1G277500 Prupe.1G280600 Prupe.1G282700 Prupe.1G283900
Prupe.1G284100 Prupe.1G285100 Prupe.1G286500 Prupe.1G289900 Prupe.1G296200 Prupe.1G304000 Prupe.1G304300 Prupe.1G309000 Prupe.1G309200 Prupe.1G311500 Prupe.1G311800 Prupe.1G323700 Prupe.1G329200 Prupe.1G334600 Prupe.1G343100 Prupe.1G344500 Prupe.1G345600 Prupe.1G346600 Prupe.1G347800 Prupe.1G348100 Prupe.1G348400 Prupe.1G349500 Prupe.1G350500 Prupe.1G355400 Prupe.1G363200
Prupe.1G366300 Prupe.1G366500 Prupe.1G366600 Prupe.1G366900 Prupe.1G370500 Prupe.1G373600 Prupe.1G375200 Prupe.1G376900 Prupe.1G382200 Prupe.1G383200 Prupe.1G384600 Prupe.1G388300 Prupe.1G391400 Prupe.1G394300 Prupe.1G394700 Prupe.1G396000 Prupe.1G399200 Prupe.1G399700 Prupe.1G402000 Prupe.1G402500 Prupe.1G409800 Prupe.1G412300 Prupe.1G413900 Prupe.1G414500 Prupe.1G415200
Prupe.1G418600 Prupe.1G425800 Prupe.1G427500 Prupe.1G427600 Prupe.1G429500 Prupe.1G429600 Prupe.1G431700 Prupe.1G432600 Prupe.1G434000 Prupe.1G440700 Prupe.1G442600 Prupe.1G450100 Prupe.1G453600 Prupe.1G455600 Prupe.1G462100 Prupe.1G464600 Prupe.1G464800 Prupe.1G465300 Prupe.1G472100 Prupe.1G478300 Prupe.1G483100 Prupe.1G485000 Prupe.1G495100 Prupe.1G495500 Prupe.1G496400
Prupe.1G497500 Prupe.1G499900 Prupe.1G505500 Prupe.1G514600 Prupe.1G515100 Prupe.1G519100 Prupe.1G523600 Prupe.1G527300 Prupe.1G528900 Prupe.1G531000 Prupe.1G531500 Prupe.1G531600 Prupe.1G531700 Prupe.1G534100 Prupe.1G534800 Prupe.1G535500 Prupe.1G537400 Prupe.1G539800 Prupe.1G543800 Prupe.1G544700 Prupe.1G549200 Prupe.1G551100 Prupe.1G551800 Prupe.1G552000 Prupe.1G552400
Prupe.1G561600 Prupe.1G564900 Prupe.1G565000 Prupe.1G567100 Prupe.1G575400 Prupe.1G575800 Prupe.1G581700 Prupe.1G581900 Prupe.1G582900 Prupe.2G001400 Prupe.2G010500 Prupe.2G010700 Prupe.2G016500 Prupe.2G017100 Prupe.2G017500 Prupe.2G026400 Prupe.2G030300 Prupe.2G032000 Prupe.2G035000 Prupe.2G036700 Prupe.2G037000 Prupe.2G041000 Prupe.2G049900 Prupe.2G054400 Prupe.2G054900
Prupe.2G060300 Prupe.2G062700 Prupe.2G064200 Prupe.2G065800 Prupe.2G069800 Prupe.2G075500 Prupe.2G076600 Prupe.2G085300 Prupe.2G090800 Prupe.2G091100 Prupe.2G095100 Prupe.2G108900 Prupe.2G109000 Prupe.2G113900 Prupe.2G114200 Prupe.2G114300 Prupe.2G118400 Prupe.2G119200 Prupe.2G119500 Prupe.2G119700 Prupe.2G121500 Prupe.2G124900 Prupe.2G127300 Prupe.2G134100 Prupe.2G136000
Prupe.2G138500 Prupe.2G139000 Prupe.2G139900 Prupe.2G143000 Prupe.2G144400 Prupe.2G146200 Prupe.2G147100 Prupe.2G149400 Prupe.2G151800 Prupe.2G152700 Prupe.2G153100 Prupe.2G154200 Prupe.2G156000 Prupe.2G156500 Prupe.2G156900 Prupe.2G161000 Prupe.2G161300 Prupe.2G164100 Prupe.2G168800 Prupe.2G170600 Prupe.2G171300 Prupe.2G171600 Prupe.2G172300 Prupe.2G173700 Prupe.2G174300
Prupe.2G174500 Prupe.2G174600 Prupe.2G177800 Prupe.2G182200 Prupe.2G182600 Prupe.2G184800 Prupe.2G197600 Prupe.2G198000 Prupe.2G199400 Prupe.2G200100 Prupe.2G203400 Prupe.2G204700 Prupe.2G206000 Prupe.2G206200 Prupe.2G210200 Prupe.2G211300 Prupe.2G212700 Prupe.2G214700 Prupe.2G214800 Prupe.2G218100 Prupe.2G218200 Prupe.2G219100 Prupe.2G219500 Prupe.2G220900 Prupe.2G221900
Prupe.2G226900 Prupe.2G230400 Prupe.2G230500 Prupe.2G239400 Prupe.2G244600 Prupe.2G244700 Prupe.2G244800 Prupe.2G247800 Prupe.2G251100 Prupe.2G252800 Prupe.2G253500 Prupe.2G260700 Prupe.2G262900 Prupe.2G266500 Prupe.2G267900 Prupe.2G268500 Prupe.2G269500 Prupe.2G277800 Prupe.2G281700 Prupe.2G282300 Prupe.2G292300 Prupe.2G301500 Prupe.2G307700 Prupe.2G307800 Prupe.2G310400
Prupe.2G319300 Prupe.2G324100 Prupe.2G329000 Prupe.2G329200 Prupe.3G001200 Prupe.3G001300 Prupe.3G007400 Prupe.3G007600 Prupe.3G007700 Prupe.3G009000 Prupe.3G009200 Prupe.3G010300 Prupe.3G013800 Prupe.3G018500 Prupe.3G019500 Prupe.3G021800 Prupe.3G026100 Prupe.3G028500 Prupe.3G029100 Prupe.3G030100 Prupe.3G030700 Prupe.3G030800 Prupe.3G035500 Prupe.3G039700 Prupe.3G042700
Prupe.3G042800 Prupe.3G049100 Prupe.3G052700 Prupe.3G055900 Prupe.3G059900 Prupe.3G060300 Prupe.3G065700 Prupe.3G065800 Prupe.3G065900 Prupe.3G068700 Prupe.3G073000 Prupe.3G078000 Prupe.3G081600 Prupe.3G084600 Prupe.3G085100 Prupe.3G085200 Prupe.3G088700 Prupe.3G089300 Prupe.3G095700 Prupe.3G095900 Prupe.3G099700 Prupe.3G104400 Prupe.3G112400 Prupe.3G113500 Prupe.3G116400
Prupe.3G117100 Prupe.3G117500 Prupe.3G118400 Prupe.3G119900 Prupe.3G121600 Prupe.3G122400 Prupe.3G126900 Prupe.3G131300 Prupe.3G137300 Prupe.3G144300 Prupe.3G153600 Prupe.3G162300 Prupe.3G163300 Prupe.3G165600 Prupe.3G167600 Prupe.3G172100 Prupe.3G172600 Prupe.3G180500 Prupe.3G182400 Prupe.3G182900 Prupe.3G186000 Prupe.3G187700 Prupe.3G198900 Prupe.3G199200 Prupe.3G202300
Prupe.3G203000 Prupe.3G203300 Prupe.3G203600 Prupe.3G203900 Prupe.3G204000 Prupe.3G205000 Prupe.3G207000 Prupe.3G209000 Prupe.3G210100 Prupe.3G212700 Prupe.3G215400 Prupe.3G220300 Prupe.3G220700 Prupe.3G224000 Prupe.3G224900 Prupe.3G226100 Prupe.3G240200 Prupe.3G241600 Prupe.3G245000 Prupe.3G246500 Prupe.3G248500 Prupe.3G250200 Prupe.3G260900 Prupe.3G263100 Prupe.3G263600
Prupe.3G265500 Prupe.3G282000 Prupe.3G283400 Prupe.3G286500 Prupe.3G298000 Prupe.3G303000 Prupe.4G001200 Prupe.4G002200 Prupe.4G005800 Prupe.4G009800 Prupe.4G010700 Prupe.4G014900 Prupe.4G017700 Prupe.4G018000 Prupe.4G031100 Prupe.4G032600 Prupe.4G034500 Prupe.4G038200 Prupe.4G039300 Prupe.4G044200 Prupe.4G060900 Prupe.4G061800 Prupe.4G064000 Prupe.4G064300 Prupe.4G064600
Prupe.4G066800 Prupe.4G067000 Prupe.4G067100 Prupe.4G072300 Prupe.4G074400 Prupe.4G076300 Prupe.4G079700 Prupe.4G083200 Prupe.4G084700 Prupe.4G091300 Prupe.4G091600 Prupe.4G094800 Prupe.4G096600 Prupe.4G098000 Prupe.4G099200 Prupe.4G112200 Prupe.4G114600 Prupe.4G115000 Prupe.4G119100 Prupe.4G124500 Prupe.4G131000 Prupe.4G131900 Prupe.4G133500 Prupe.4G134400 Prupe.4G136300
Prupe.4G137600 Prupe.4G140300 Prupe.4G146400 Prupe.4G148500 Prupe.4G149300 Prupe.4G151700 Prupe.4G151800 Prupe.4G153400 Prupe.4G154200 Prupe.4G155300 Prupe.4G159300 Prupe.4G160000 Prupe.4G162400 Prupe.4G169300 Prupe.4G176200 Prupe.4G178100 Prupe.4G178900 Prupe.4G179300 Prupe.4G179900 Prupe.4G180900 Prupe.4G181100 Prupe.4G187200 Prupe.4G190100 Prupe.4G204000 Prupe.4G204800
Prupe.4G211000 Prupe.4G213300 Prupe.4G222000 Prupe.4G222400 Prupe.4G227300 Prupe.4G241200 Prupe.4G250000 Prupe.4G250500 Prupe.4G255700 Prupe.4G259300 Prupe.4G260100 Prupe.4G263800 Prupe.4G265000 Prupe.4G273500 Prupe.4G276800 Prupe.4G277000 Prupe.4G278700 Prupe.4G286400 Prupe.5G004300 Prupe.5G008300 Prupe.5G009000 Prupe.5G009200 Prupe.5G014000 Prupe.5G016600 Prupe.5G019900
Prupe.5G026300 Prupe.5G028500 Prupe.5G031200 Prupe.5G034000 Prupe.5G037500 Prupe.5G040900 Prupe.5G046900 Prupe.5G049900 Prupe.5G050900 Prupe.5G051200 Prupe.5G054400 Prupe.5G061300 Prupe.5G067300 Prupe.5G068700 Prupe.5G070000 Prupe.5G071200 Prupe.5G076600 Prupe.5G076700 Prupe.5G089300 Prupe.5G089800 Prupe.5G092800 Prupe.5G092900 Prupe.5G093300 Prupe.5G095700 Prupe.5G098900
Prupe.5G103400 Prupe.5G103700 Prupe.5G105100 Prupe.5G107100 Prupe.5G107200 Prupe.5G108800 Prupe.5G123300 Prupe.5G127000 Prupe.5G127300 Prupe.5G129600 Prupe.5G141400 Prupe.5G147700 Prupe.5G148800 Prupe.5G149700 Prupe.5G151600 Prupe.5G152200 Prupe.5G153100 Prupe.5G153600 Prupe.5G166500 Prupe.5G166700 Prupe.5G167900 Prupe.5G174000 Prupe.5G174900 Prupe.5G176200 Prupe.5G177900
Prupe.5G179700 Prupe.5G181000 Prupe.5G188000 Prupe.5G190300 Prupe.5G190700 Prupe.5G193500 Prupe.5G198700 Prupe.5G199100 Prupe.5G206700 Prupe.5G207300 Prupe.5G207400 Prupe.5G216000 Prupe.5G217600 Prupe.5G219000 Prupe.5G219100 Prupe.5G223000 Prupe.5G224300 Prupe.5G224400 Prupe.5G226600 Prupe.6G003600 Prupe.6G009500 Prupe.6G018600 Prupe.6G019000 Prupe.6G019800 Prupe.6G024600
Prupe.6G026000 Prupe.6G031400 Prupe.6G034800 Prupe.6G039200 Prupe.6G040000 Prupe.6G051600 Prupe.6G051700 Prupe.6G051900 Prupe.6G052600 Prupe.6G055500 Prupe.6G057100 Prupe.6G075400 Prupe.6G075600 Prupe.6G075800 Prupe.6G076400 Prupe.6G082300 Prupe.6G084800 Prupe.6G087100 Prupe.6G089800 Prupe.6G093800 Prupe.6G097200 Prupe.6G100000 Prupe.6G103100 Prupe.6G104800 Prupe.6G106300
Prupe.6G106900 Prupe.6G114600 Prupe.6G116300 Prupe.6G117600 Prupe.6G118300 Prupe.6G127600 Prupe.6G127700 Prupe.6G128400 Prupe.6G129600 Prupe.6G132800 Prupe.6G135800 Prupe.6G141200 Prupe.6G154000 Prupe.6G155900 Prupe.6G165400 Prupe.6G165800 Prupe.6G172100 Prupe.6G172400 Prupe.6G172800 Prupe.6G174800 Prupe.6G178700 Prupe.6G181300 Prupe.6G181600 Prupe.6G190100 Prupe.6G192500
Prupe.6G192800 Prupe.6G194700 Prupe.6G197300 Prupe.6G198500 Prupe.6G203000 Prupe.6G203600 Prupe.6G214700 Prupe.6G224800 Prupe.6G230300 Prupe.6G231200 Prupe.6G238600 Prupe.6G240300 Prupe.6G241000 Prupe.6G241100 Prupe.6G241300 Prupe.6G261600 Prupe.6G263100 Prupe.6G266100 Prupe.6G266200 Prupe.6G270800 Prupe.6G287700 Prupe.6G291100 Prupe.6G291600 Prupe.6G292100 Prupe.6G294100
Prupe.6G303500 Prupe.6G305000 Prupe.6G311700 Prupe.6G311900 Prupe.6G315000 Prupe.6G319600 Prupe.6G322400 Prupe.6G331100 Prupe.6G331400 Prupe.6G333100 Prupe.6G333300 Prupe.6G336500 Prupe.6G336600 Prupe.6G338100 Prupe.6G338300 Prupe.6G340500 Prupe.6G344000 Prupe.6G346900 Prupe.6G350600 Prupe.6G352300 Prupe.6G353000 Prupe.6G354100 Prupe.6G356700 Prupe.6G358800 Prupe.6G361900
Prupe.6G364100 Prupe.6G364600 Prupe.6G364700 Prupe.7G002200 Prupe.7G006400 Prupe.7G009500 Prupe.7G010000 Prupe.7G012300 Prupe.7G013600 Prupe.7G015400 Prupe.7G019300 Prupe.7G026500 Prupe.7G029900 Prupe.7G037300 Prupe.7G038400 Prupe.7G040300 Prupe.7G041500 Prupe.7G043500 Prupe.7G047600 Prupe.7G047800 Prupe.7G048700 Prupe.7G050000 Prupe.7G054200 Prupe.7G058000 Prupe.7G061800
Prupe.7G063500 Prupe.7G068600 Prupe.7G076100 Prupe.7G077100 Prupe.7G085600 Prupe.7G087900 Prupe.7G092300 Prupe.7G092800 Prupe.7G095200 Prupe.7G096700 Prupe.7G097400 Prupe.7G100000 Prupe.7G102100 Prupe.7G106700 Prupe.7G113200 Prupe.7G113300 Prupe.7G116100 Prupe.7G116200 Prupe.7G117100 Prupe.7G123400 Prupe.7G126400 Prupe.7G126900 Prupe.7G131100 Prupe.7G131700 Prupe.7G133000
Prupe.7G140400 Prupe.7G140800 Prupe.7G145000 Prupe.7G145900 Prupe.7G147100 Prupe.7G151100 Prupe.7G151200 Prupe.7G151800 Prupe.7G151900 Prupe.7G156600 Prupe.7G156700 Prupe.7G161300 Prupe.7G161700 Prupe.7G162100 Prupe.7G162200 Prupe.7G165200 Prupe.7G167200 Prupe.7G173300 Prupe.7G178200 Prupe.7G179300 Prupe.7G179700 Prupe.7G180500 Prupe.7G181800 Prupe.7G183000 Prupe.7G184900
Prupe.7G185600 Prupe.7G186900 Prupe.7G189700 Prupe.7G191400 Prupe.7G192200 Prupe.7G192600 Prupe.7G196000 Prupe.7G200000 Prupe.7G205000 Prupe.7G206200 Prupe.7G209400 Prupe.7G211500 Prupe.7G218100 Prupe.7G224700 Prupe.7G230400 Prupe.7G231400 Prupe.7G239800 Prupe.7G241800 Prupe.7G246400 Prupe.7G250800 Prupe.7G252000 Prupe.7G253400 Prupe.7G256500 Prupe.7G256600 Prupe.7G259500
Prupe.7G259600 Prupe.7G259800 Prupe.7G267300 Prupe.7G268500 Prupe.7G269500 Prupe.8G002200 Prupe.8G004600 Prupe.8G005400 Prupe.8G005900 Prupe.8G007200 Prupe.8G011000 Prupe.8G016200 Prupe.8G020100 Prupe.8G023600 Prupe.8G025000 Prupe.8G030400 Prupe.8G032600 Prupe.8G032800 Prupe.8G033700 Prupe.8G040300 Prupe.8G052700 Prupe.8G063200 Prupe.8G068000 Prupe.8G072800 Prupe.8G081700
Prupe.8G083500 Prupe.8G083700 Prupe.8G085000 Prupe.8G086700 Prupe.8G090000 Prupe.8G097400 Prupe.8G098300 Prupe.8G101100 Prupe.8G103800 Prupe.8G108200 Prupe.8G110600 Prupe.8G122300 Prupe.8G127200 Prupe.8G127400 Prupe.8G128500 Prupe.8G131700 Prupe.8G132100 Prupe.8G133500 Prupe.8G140300 Prupe.8G143400 Prupe.8G146100 Prupe.8G150300 Prupe.8G151300 Prupe.8G151400 Prupe.8G162700
Prupe.8G163000 Prupe.8G163600 Prupe.8G170700 Prupe.8G171400 Prupe.8G173100 Prupe.8G174000 Prupe.8G176600 Prupe.8G180100 Prupe.8G181600 Prupe.8G181700 Prupe.8G182600 Prupe.8G189700 Prupe.8G192400 Prupe.8G193400 Prupe.8G194100 Prupe.8G194900 Prupe.8G200000 Prupe.8G200100 Prupe.8G205400 Prupe.8G216900 Prupe.8G218500 Prupe.8G231500 Prupe.8G235300 Prupe.8G236300 Prupe.8G242400
Prupe.8G243400 Prupe.8G246900 Prupe.8G252300 Prupe.8G252600 Prupe.8G259700 Prupe.8G260100 Prupe.8G264800 Prupe.8G266700 Prupe.8G269700 Prupe.8G269800 Prupe.8G271900 Prupe.I003600 Prupe.I005300

Regulon: Prupe.2G151000 targets
